L-homocysteine biosynthesis in Limnochorda pilosa

Class: Amino-acid biosynthesis. Proteins placed by automatic annotation (unreviewed entries).

Sub-pathway: L-homocysteine from S-adenosyl-L-homocysteine
Step 1 of 1: adenosylhomocysteinase (EC 3.13.2.1). Genes: ahcY (LIP_2985, A0A0K2SPR3)
  S-adenosyl-L-homocysteine + H2O = L-homocysteine + adenosine [RHEA:21708]
